MapMan bin: Cytoskeleton organisation > nuclear dynamics > nuclear movement
Species: Populus trichocarpa
Database: MapMan bin assignment (PLAZA 5.0)
Identifier: 20.4.2
Parent bin: Cytoskeleton organisation > nuclear dynamics
Child terms with annotated genes: Cytoskeleton organisation > nuclear dynamics > nuclear movement > SUN-WIP cytoskeleton-nucleoskeleton-linker complex (4); Cytoskeleton organisation > nuclear dynamics > nuclear movement > myosin-SUN-WIP adaptor (WIT) (2)

Cytoskeleton organisation > nuclear dynamics > nuclear movement > SUN-WIP cytoskeleton-nucleoskeleton-linker complex (4):
- LOC18101276 (SUN domain-containing protein 1)
- LOC18103571 (WPP domain-interacting protein 2)
- LOC7457673 (WPP domain-interacting protein 2)
- LOC7491581 (SUN domain-containing protein 1)

Cytoskeleton organisation > nuclear dynamics > nuclear movement > myosin-SUN-WIP adaptor (WIT) (2):
- LOC18107456 (WPP domain-interacting tail-anchored protein 1)
- LOC7482232 (WPP domain-interacting tail-anchored protein 2)
